L-serine biosynthesis in Oceanobacillus chungangensis

Class: Amino-acid biosynthesis. Proteins placed by automatic annotation (unreviewed entries).

Sub-pathway: L-serine from 3-phospho-D-glycerate
Step 1 of 3: phosphoglycerate dehydrogenase (EC 1.1.1.95); 2-oxoglutarate reductase (EC 1.1.1.399). Genes: CWR45_17475 (A0A3D8PHK5)
  (2R)-3-phosphoglycerate + NAD(+) = 3-phosphooxypyruvate + NADH + H(+) [RHEA:12641]
  (R)-2-hydroxyglutarate + NAD(+) = 2-oxoglutarate + NADH + H(+) [RHEA:49612]
